EMBL GEMs Tessaracoccus lapidicaptus IPBSL 7: Nucleotide Salvage Pathway
Organism: Tessaracoccus lapidicaptus IPBSL 7
80 reactions and 49 genes.
The model file names no subsystems; reactions are grouped by the subsystem or pathway that their identifiers have in BiGG, VMH, KEGG or MetaCyc, so a group may be only a fragment of its pathway.

- Adenosine + H+ + H2O => Inosine + Ammonium in the cytosol. Adenosine deaminase (EC 3.5.4.4), encoded by WP_068750817.1.
- Inosine + Phosphate <=> Hypoxanthine + Alpha-D-Ribose 1-phosphate in the cytosol. Purine-nucleoside phosphorylase (Inosine) (EC 2.4.2.15), encoded by WP_068750837.1 or WP_068752608.1.
- Hypoxanthine + 5-Phospho-alpha-D-ribose 1-diphosphate => IMP + Diphosphate in the cytosol. Hypoxanthine phosphoribosyltransferase (Hypoxanthine) (EC 2.4.2.8), encoded by WP_068750125.1 or WP_068750647.1.
- Deoxyinosine + Phosphate <=> 2-Deoxy-D-ribose 1-phosphate + Hypoxanthine in the cytosol. Purine-nucleoside phosphorylase (Deoxyinosine) (EC 2.4.2.4), encoded by WP_068750837.1 or WP_068752608.1.
- Deoxyuridine + Phosphate <=> 2-Deoxy-D-ribose 1-phosphate + Uracil in the cytosol. Deoxyuridine phosphorylase (EC 2.4.2.4), encoded by WP_068752608.1.
- Deoxyadenosine + Phosphate <=> 2-Deoxy-D-ribose 1-phosphate + Adenine in the cytosol. Purine-nucleoside phosphorylase (Deoxyadenosine) (EC 2.4.2.1), encoded by WP_068750837.1 or WP_068752608.1.
- Deoxyguanosine + Phosphate <=> 2-Deoxy-D-ribose 1-phosphate + Guanine in the cytosol. Purine-nucleoside phosphorylase (Deoxyguanosine) (EC 2.4.2.4), encoded by WP_068750837.1 or WP_068752608.1.
- Phosphate + Thymidine <=> 2-Deoxy-D-ribose 1-phosphate + Thymine in the cytosol. Thymidine phosphorylase (EC 2.4.2.4), encoded by WP_068749699.1.
- Guanine + H+ + H2O => Ammonium + Xanthine in the cytosol. Guanine deaminase (EC 3.5.4.3), encoded by WP_068751956.1.
- Phosphate + Xanthosine <=> Alpha-D-Ribose 1-phosphate + Xanthine in the cytosol. Purine-nucleoside phosphorylase (Xanthosine) (EC 2.4.2.1), encoded by WP_068750837.1 or WP_068752608.1.
- Adenosine + Phosphate <=> Adenine + Alpha-D-Ribose 1-phosphate in the cytosol. Purine-nucleoside phosphorylase (Adenosine) (EC 2.4.2.1), encoded by WP_068750837.1 or WP_068752608.1.
- Adenine + 5-Phospho-alpha-D-ribose 1-diphosphate => AMP + Diphosphate in the cytosol. Adenine phosphoribosyltransferase (EC 2.4.2.8), encoded by WP_068751359.1.
- Guanosine + Phosphate <=> Guanine + Alpha-D-Ribose 1-phosphate in the cytosol. Purine-nucleoside phosphorylase (Guanosine) (EC 2.4.2.15), encoded by WP_068750837.1 or WP_068752608.1.
- Guanine + 5-Phospho-alpha-D-ribose 1-diphosphate => GMP + Diphosphate in the cytosol. Guanine phosphoribosyltransferase (EC 2.4.2.8), encoded by WP_068750647.1.
- ATP + GMP <=> ADP + GDP in the cytosol. Guanylate kinase (GMP:ATP) (EC 2.7.4.8), encoded by WP_068751380.1.
- H2O + NAD+ + Xanthine => H+ + NADH + Urate in the cytosol. Xanthine dehydrogenase (EC 1.17.1.4), encoded by WP_068751759.1.
- 5-Phospho-alpha-D-ribose 1-diphosphate + Xanthine => Diphosphate + Xanthosine 5'-phosphate in the cytosol. Xanthine phosphoribosyltransferase (EC 2.4.2.8), encoded by WP_068750647.1.
- 5-Phospho-alpha-D-ribose 1-diphosphate + Uracil => Diphosphate + UMP in the cytosol. Uracil phosphoribosyltransferase (EC 2.4.2.9), encoded by WP_068750993.1 or WP_068751695.1.
- H2O + UMP => Phosphate + Uridine in the cytosol. 5'-nucleotidase (UMP) (EC 3.1.3.5), no gene assigned.
- ATP + Uridine => ADP + H+ + UMP in the cytosol. Uridine kinase  ATPUridine (EC 2.7.1.48), encoded by WP_068750422.1 or WP_068750831.1 or WP_068751750.1.
- ATP + UMP <=> ADP + UDP in the cytosol. UMP kinase (EC 2.7.4.4), encoded by WP_068751391.1 or WP_068752398.1 or WP_068752560.1.
- GTP + Uridine => GDP + H+ + UMP in the cytosol. Uridine kinase (GTP:Uridine) (EC 2.7.1.48), encoded by WP_068750422.1 or WP_068750831.1 or WP_068751750.1.
- AMP + ATP <=> 2 ADP in the cytosol. Adenylate kinase (EC 2.7.4.3), encoded by WP_068749465.1.
- AMP + GTP <=> ADP + GDP in the cytosol. Adentylate kinase (GTP) (EC 2.7.4.4), encoded by WP_068749465.1.
- Adenosine + ATP => ADP + AMP + H+ in the cytosol. Adenosine kinase (EC 2.7.1.74), encoded by WP_068749465.1.
- 2 ATP + H+ => P1,P4-Bis(5'-adenosyl) tetraphosphate + Diphosphate in the cytosol. Ap4A synthetase (EC 2.7.7), encoded by WP_068751943.1.
- P1,P4-Bis(5'-adenosyl) tetraphosphate + H2O => 2 ADP + 2 H+ in the cytosol. Ap4A hydrolase (EC 3.6.1.41), encoded by WP_068750263.1.
- ATP + H+ + H2O => ITP + Ammonium in the cytosol. ATP amine hydrolysis (spontaneous) (EC 3.5.4.18), spontaneous (no gene).
- AMP + ITP <=> ADP + IDP in the cytosol. Adentylate kinase (ITP), encoded by WP_068749465.1.
- H2O + ITP => H+ + IDP + Phosphate in the cytosol. Nucleoside-triphosphatase (ITP) (EC 3.6.1.5), encoded by WP_068751266.1.
- H2O + ITP => H+ + IMP + Diphosphate in the cytosol. Nucleoside triphosphate pyrophosphorylase (itp) (EC 3.6.1.8), encoded by WP_068750540.1 or WP_068750900.1.
- Cytosine + H+ + H2O => Ammonium + Uracil in the cytosol. Cytosine deaminase (EC 3.5.4.1), encoded by WP_068751765.1.
- Cytidine + H+ + H2O => Ammonium + Uridine in the cytosol. Cytidine deaminase (EC 3.5.4.5), encoded by WP_068750814.1.
- ATP + Cytidine => ADP + CMP + H+ in the cytosol. ATP:cytidine 5'-phosphotransferase (EC 2.7.1.48), encoded by WP_068751750.1.
- Cytidine + GTP => CMP + GDP + H+ in the cytosol. Cytidine kinase (GTP) (EC 2.7.1.48), encoded by WP_068750422.1 or WP_068750831.1 or WP_068751750.1.
- ATP + CMP <=> ADP + CDP in the cytosol. Cytidylate kinase (CMP) (EC 2.7.4.25), encoded by WP_068751391.1 or WP_068752398.1.
- ATP + CDP <=> ADP + CTP in the cytosol. Nucleoside-diphosphate kinase (ATP:CDP) (EC 2.7.4.6), encoded by WP_068751039.1.
- CTP + H2O => CDP + H+ + Phosphate in the cytosol. Nucleoside-triphosphatase (CTP) (EC 3.6.1.5), encoded by WP_068751266.1.
- CDP + Reduced thioredoxin => DCDP + H2O + Oxidized thioredoxin in the cytosol. Ribonucleoside-diphosphate reductase (CDP) (EC 1.17.4.1), encoded by WP_068749542.1 or WP_068749833.1 or WP_068751210.1.
- ATP + DCMP <=> ADP + DCDP in the cytosol. Cytidylate kinase (dCMP) (EC 2.7.4.25), encoded by WP_068751391.1.
- ATP + DCDP <=> ADP + DCTP in the cytosol. Nucleoside-diphosphate kinase (ATP:dCDP) (EC 2.7.4.6), encoded by WP_068751039.1.
- DCTP + H+ + H2O => DUTP + Ammonium in the cytosol. DCTP deaminase (EC 3.5.4.13), encoded by WP_068751684.1.
- DUTP + H2O => DUMP + H+ + Diphosphate in the cytosol. DUTP diphosphatase (EC 3.6.1.23), encoded by WP_068750540.1 or WP_068750576.1 or WP_078919549.1.
- DUMP + 5,10-Methylenetetrahydrofolate => 7,8-Dihydrofolate + DTMP in the cytosol. Thymidylate synthase (EC 2.1.1.45), encoded by WP_068750902.1 or WP_068751212.1.
- ATP + DTMP <=> ADP + DTDP in the cytosol. DTMP kinase (EC 2.7.4.9), encoded by WP_068749648.1.
- ATP + DTDP <=> ADP + DTTP in the cytosol. Nucleoside-diphosphate kinase (ATP:dTDP) (EC 2.7.4.6), encoded by WP_068751039.1.
- DTTP + H2O => DTMP + H+ + Diphosphate in the cytosol. Nucleoside triphosphate pyrophosphorylase (dttp) (EC 3.6.1.19), encoded by WP_068750540.1 or WP_068750576.1.
- ATP + DUMP <=> ADP + DUDP in the cytosol. Uridylate kinase (dUMP) (EC 2.7.4.9), encoded by WP_068751391.1.
- ATP + DUDP <=> ADP + DUTP in the cytosol. Nucleoside-diphosphate kinase (ATP:dUDP) (EC 2.7.4.6), encoded by WP_068751039.1.
- DCTP + H2O => DCMP + H+ + Diphosphate in the cytosol. Nucleoside triphosphate pyrophosphorylase (dctp) (EC 3.6.1.65), encoded by WP_068750540.1 or WP_068750576.1 or WP_083196566.1.
- CTP + H2O => CMP + H+ + Diphosphate in the cytosol. Nucleoside triphosphate pyrophosphorylase (ctp) (EC 3.6.1.8), encoded by WP_068750540.1 or WP_083196566.1.
- 2 GTP => 2 Diphosphate + Cyclic diguanosine monophosphate in the cytosol. Diguanylate cyclase, encoded by WP_068749545.1 or WP_068751740.1 or WP_068751741.1 or WP_068751786.1 or WP_068751787.1 or WP_078919542.1.
- ATP + Deoxyuridine => ADP + DUMP + H+ in the cytosol. Deoxyuridine kinase (ATP:Deoxyuridine) (EC 2.7.1.21), encoded by WP_068752045.1.
- GTP + 2 H2O => GMP + 2 H+ + 2 Phosphate in the cytosol. GTP diphosphohydrolase (EC 3.6.1.5), encoded by WP_068751361.1.
- GTP + H+ + H2O => Ammonium + XTP in the cytosol. GTP amine hydrolysis (spontaneous), spontaneous (no gene).
- H2O + XTP => H+ + Diphosphate + Xanthosine 5'-phosphate in the cytosol. Nucleoside triphosphate pyrophosphorylase (xtp) (EC 3.6.1.66), encoded by WP_068750900.1.
- H2O + 5-Phosphoguanylyl(3->5)guanosine => 2 GMP + H+ in the cytosol. Linear diguanylate phosphodiesterase, no gene assigned.
- ATP + GDP <=> ADP + GTP in the cytosol. Nucleoside-diphosphate kinase (ATP:GDP) (EC 2.7.4.6), encoded by WP_068751039.1.
- ATP + UDP <=> ADP + UTP in the cytosol. Nucleoside-diphosphate kinase (ATP:UDP) (EC 2.7.4.6), encoded by WP_068751039.1.
- H2O + UTP => H+ + Diphosphate + UMP in the cytosol. Nucleoside triphosphate pyrophosphorylase (utp) (EC 3.6.1.8), encoded by WP_068750540.1.
- ATP + H+ + Nicotinate D-ribonucleotide <=> Deamino-NAD+ + Diphosphate in the cytosol. Nicotinate-nucleotide adenylyltransferase (EC 2.7.7.18), encoded by WP_068752200.1.
- H2O + UMP => Phosphate + Uridine in the periplasm. 5'-nucleotidase (UMP) (EC 3.1.3.5), encoded by WP_078919799.1.
- GTP + H2O => GDP + H+ + Phosphate in the cytosol. Nucleoside-triphosphatase (GTP) (EC 3.6.5.6), encoded by WP_068751266.1.
- GTP + H2O => GMP + H+ + Diphosphate in the cytosol. Nucleoside triphosphate pyrophosphorylase (gtp) (EC 3.6.1.8), encoded by WP_068750540.1.
- ATP + H2O => AMP + H+ + Diphosphate in the cytosol. Nucleoside triphosphate pyrophosphorylase (atp) (EC 3.6.1.8), encoded by WP_068750540.1.
- ADP + Reduced thioredoxin => DADP + H2O + Oxidized thioredoxin in the cytosol. Ribonucleoside-diphosphate reductase (ADP) (EC 1.17.4.1), encoded by WP_068749542.1 or WP_068749833.1 or WP_068751210.1.
- ATP + DAMP <=> ADP + DADP in the cytosol. Deoxyadenylate kinase (EC 2.7.4.3), encoded by WP_068749465.1 or WP_068752415.1.
- ATP + DADP <=> ADP + DATP in the cytosol. Nucleoside-diphosphate kinase (ATP:dADP) (EC 2.7.4.6), encoded by WP_068751039.1.
- DATP + H+ + H2O => DITP + Ammonium in the cytosol. DATP amine hydrolysis (spontaneous), spontaneous (no gene).
- DITP + H2O => DIMP + H+ + Diphosphate in the cytosol. Nucleoside triphosphate pyrophosphorylase (ditp) (EC 3.6.1.66), encoded by WP_068750540.1 or WP_068750900.1.
- DIMP + H2O => Deoxyinosine + Phosphate in the cytosol. 5'-nucleotidase (dIMP), no gene assigned.
- DATP + H2O => DAMP + H+ + Diphosphate in the cytosol. Nucleoside triphosphate pyrophosphorylase (datp) (EC 3.6.1.19), encoded by WP_068750540.1.
- GDP + Reduced thioredoxin => DGDP + H2O + Oxidized thioredoxin in the cytosol. Ribonucleoside-diphosphate reductase (GDP) (EC 1.17.4.1), encoded by WP_068749542.1 or WP_068749833.1 or WP_068751210.1.
- ATP + DGMP <=> ADP + DGDP in the cytosol. Deoxyguanylate kinase (dGMP:ATP) (EC 2.7.4.8), encoded by WP_068751380.1.
- ATP + DGDP <=> ADP + DGTP in the cytosol. Nucleoside-diphosphate kinase (ATP:dGDP) (EC 2.7.4.6), encoded by WP_068751039.1.
- DGTP + H2O => DGMP + H+ + Diphosphate in the cytosol. Nucleoside triphosphate pyrophosphorylase (dgtp) (EC 3.6.1.19), encoded by WP_068750540.1.
- DGTP + H2O => Deoxyguanosine + Inorganic triphosphate in the cytosol. Nucleoside triphosphate tripolyhydrolase (EC 3.1.5.1), encoded by WP_068752110.1.
- Reduced thioredoxin + UDP => DUDP + H2O + Oxidized thioredoxin in the cytosol. Ribonucleoside-diphosphate reductase (UDP) (EC 1.17.4.1), encoded by WP_068749542.1 or WP_068749833.1 or WP_068751210.1.
- ATP + 2 Flavodoxin reduced + 2 H+ => DATP + 2 Flavodoxin semi oxidized + H2O in the cytosol. Ribonucleoside-triphosphate reductase (ATP) (flavodoxin), no gene assigned.
- ATP + Thymidine => ADP + DTMP + H+ in the cytosol. Thymidine kinase (ATP:thymidine) (EC 2.7.1.21), encoded by WP_068752045.1.